Organism: Caldimonas brevitalea. Proteins placed by automatic annotation (unreviewed entries).

Sub-pathway: malonyl-CoA from acetyl-CoA
Step 1 of 1: biotin carboxylase (EC 6.3.4.14). Genes: accC (AAW51_1058, A0A0G3BE99)
  N(6)-biotinyl-L-lysyl-[protein] + hydrogencarbonate + ATP = N(6)-carboxybiotinyl-L-lysyl-[protein] + ADP + phosphate + H(+) [RHEA:13501]
Step 1 of 1: acetyl-CoA carboxytransferase (EC 2.1.3.15). Genes: accD (AAW51_1593, A0A0G3BFU9), accA (AAW51_1979, A0A0G3BQ34)
  N(6)-carboxybiotinyl-L-lysyl-[protein] + acetyl-CoA = N(6)-biotinyl-L-lysyl-[protein] + malonyl-CoA [RHEA:54728]

Pathway: malonyl-CoA biosynthesis (lipid metabolism) in Caldimonas brevitalea.
